Organism: Avicennia marina
Source: MapMan bin assignment (PLAZA 5.0)

Component (2):
MSTRG.15982, MSTRG.7222

Component (2):
MSTRG.157, MSTRG.8386

Component (1):
MSTRG.12007

MapMan bin: Coenzyme metabolism > iron-sulfur cluster assembly machinery > plastidial SUF system > assembly phase > SUF-BCD scaffold complex
Identifier: 7.11.1.1.1
Parent bin: Coenzyme metabolism > iron-sulfur cluster assembly machinery > plastidial SUF system > assembly phase
Child terms with annotated genes: Coenzyme metabolism > iron-sulfur cluster assembly machinery > plastidial SUF system > assembly phase > SUF-BCD scaffold complex > component SUF-B (2); Coenzyme metabolism > iron-sulfur cluster assembly machinery > plastidial SUF system > assembly phase > SUF-BCD scaffold complex > component SUF-C (2); Coenzyme metabolism > iron-sulfur cluster assembly machinery > plastidial SUF system > assembly phase > SUF-BCD scaffold complex > component SUF-D (1)
